A KEGG organism pathway
Organism: Carnobacterium inhibens (Prokaryotes > Bacteria > Bacilli > Carnobacterium)
The steps and any description are KEGG's general ones. This genome's genes are matched to them by orthology.

Reaction sequence 1
(1) GDP-mannose => GDP-4-dehydro-6-deoxy-D-mannose. GDP-mannose <=> GDP-4-dehydro-6-deoxy-D-mannose + H2O (R00888, EC 4.2.1.47). Catalysed by GDPmannose 4,6-dehydratase: Q783_06915.
(2) GDP-4-dehydro-6-deoxy-D-mannose => GDP-L-fucose. GDP-L-fucose + NADP+ <=> GDP-4-dehydro-6-deoxy-D-mannose + NADPH + H+ (R05692, EC 1.1.1.271). Catalysed by GDP-L-fucose synthase: Q783_06910.

Further reactions
  UDP-N-acetyl-alpha-D-glucosamine => UDP-2-acetamido-4-dehydro-2,6-dideoxyglucose. UDP-N-acetyl-alpha-D-glucosamine <=> UDP-2-acetamido-4-dehydro-2,6-dideoxyglucose + H2O (R10266, EC 4.2.1.135). Catalysed by UDP-N-acetylglucosamine 4,6-dehydratase: Q783_06625.
  UDP-glucose => UDP-glucuronate. UDP-glucose + H2O + 2 NAD+ <=> UDP-glucuronate + 2 NADH + 2 H+ (R00286, EC 1.1.1.22). Catalysed by UDPglucose 6-dehydrogenase: Q783_07055.
  dTDP-glucose => dTDP-4-oxo-6-deoxy-D-glucose. dTDP-glucose <=> dTDP-4-oxo-6-deoxy-D-glucose + H2O (R06513, EC 4.2.1.46). Catalysed by dTDP-glucose 4,6-dehydratase: Q783_06885.
  UDP-N-acetyl-alpha-D-glucosamine <=> UDP-N-acetyl-D-mannosamine (R00420, EC 5.1.3.14). Catalysed by UDP-N-acetylglucosamine 2-epimerase (non-hydrolysing): Q783_07115.
  D-Mannose 1-phosphate <=> GDP-mannose. GTP + D-Mannose 1-phosphate <=> Diphosphate + GDP-mannose (R00885, EC 2.7.7.13). Catalysed by mannose-1-phosphate guanylyltransferase: Q783_06900.
  D-Glucose 1-phosphate <=> UDP-glucose. UTP + D-Glucose 1-phosphate <=> Diphosphate + UDP-glucose (R00289, EC 2.7.7.9). Catalysed by UTP--glucose-1-phosphate uridylyltransferase: Q783_07050, Q783_01470.
  N-Acetyl-alpha-D-glucosamine 1-phosphate => UDP-N-acetyl-alpha-D-glucosamine. UTP + N-Acetyl-alpha-D-glucosamine 1-phosphate <=> Diphosphate + UDP-N-acetyl-alpha-D-glucosamine (R00416, EC 2.7.7.23). Catalysed by bifunctional UDP-N-acetylglucosamine pyrophosphorylase / glucosamine-1-phosphate N-acetyltransferase: glmU (Q783_00540).

Other genes on the map
  Q783_07135: UDP-galactose-4-epimerase [K01784; EC 5.1.3.2]
  Q783_09870: UDP-glucose 4-epimerase [K01784; EC 5.1.3.2]
  Q783_07845: mannose-6-phosphate isomerase [K01809; EC 5.3.1.8]

Name of this pathway: O-Antigen nucleotide sugar biosynthesis - Carnobacterium inhibens
KEGG pathway caw00541
Class: Metabolism > Glycan biosynthesis and metabolism

Modules complete in this genome
  GDP-L-Fuc biosynthesis, GDP-Man => GDP-L-Fuc (M01016)
